Nucleotide metabolism

Organism: Olea europaea var. sylvestris
Source: Plant Reactome R-OES-5655149; GO: nucleotide metabolic process (GO:0009117)

Inferred computationally, by protein orthology, from the curated rice pathway; names of forms and residue numbers follow that pathway's proteins.

Parent pathway: Metabolism and regulation
Child pathways:
- PRPP biosynthesis I
- Ureide biosynthesis

Members (sub-pathways included) (12): OE9A008356, OE9A015846, OE9A017139, OE9A020245, OE9A045475, OE9A047647, OE9A067034, OE9A081627, OE9A087735, OE9A088071, OE9A110251, OE9A116754